Adenosylcobalamin biosynthesis in Ureibacillus manganicus DSM 26584

Class: Cofactor biosynthesis. Proteins placed by automatic annotation (unreviewed entries).

Sub-pathway: cob(II)yrinate a,c-diamide from sirohydrochlorin (anaerobic route)
Step 10 of 10: cobyrinate a,c-diamide synthase (glutamine-hydrolyzing) (EC 6.3.5.11). Genes: cbiA (CD29_15735, A0A0A3HWZ8)
  cob(II)yrinate + 2 L-glutamine + 2 ATP + 2 H2O = cob(II)yrinate a,c diamide + 2 L-glutamate + 2 ADP + 2 phosphate + 2 H(+) [RHEA:26289]

Sub-pathway: adenosylcobalamin from cob(II)yrinate a,c-diamide
Step 2 of 7: corrinoid adenosyltransferase (EC 2.5.1.17). Genes: CD29_02210 (A0A0A3IBJ7)
  2 cob(II)alamin + reduced [electron-transfer flavoprotein] + 2 ATP = 2 adenosylcob(III)alamin + 2 triphosphate + oxidized [electron-transfer flavoprotein] + 3 H(+) [RHEA:28671]
  2 cob(II)yrinate a,c diamide + reduced [electron-transfer flavoprotein] + 2 ATP = 2 adenosylcob(III)yrinate a,c-diamide + 2 triphosphate + oxidized [electron-transfer flavoprotein] + 3 H(+) [RHEA:11528]
Step 5 of 7: adenosylcobinamide-phosphate guanylyltransferase (EC 2.7.7.62); adenosylcobinamide kinase (EC 2.7.1.156). Genes: CD29_15705 (A0A0A3I0V8)
  adenosylcob(III)inamide phosphate + GTP + H(+) = adenosylcob(III)inamide-GDP + diphosphate [RHEA:22712]
  adenosylcob(III)inamide + GTP = adenosylcob(III)inamide phosphate + GDP + H(+) [RHEA:15765]
  adenosylcob(III)inamide + ATP = adenosylcob(III)inamide phosphate + ADP + H(+) [RHEA:15769]
Step 5 of 7: adenosylcobinamide-phosphate guanylyltransferase (EC 2.7.7.62); adenosylcobinamide kinase (EC 2.7.1.156). Genes: CD29_15690 (A0A0A3IQN2)
  adenosylcob(III)inamide phosphate + GTP + H(+) = adenosylcob(III)inamide-GDP + diphosphate [RHEA:22712]
  adenosylcob(III)inamide + ATP = adenosylcob(III)inamide phosphate + ADP + H(+) [RHEA:15769]
  adenosylcob(III)inamide + GTP = adenosylcob(III)inamide phosphate + GDP + H(+) [RHEA:15765]
Step 7 of 7: adenosylcobinamide-GDP ribazoletransferase (EC 2.7.8.26). Genes: cobS (CD29_15700, A0A0A3HXF4)
  alpha-ribazole + adenosylcob(III)inamide-GDP = adenosylcob(III)alamin + GMP + H(+) [RHEA:16049]
  alpha-ribazole 5'-phosphate + adenosylcob(III)inamide-GDP = adenosylcob(III)alamin 5'-phosphate + GMP + H(+) [RHEA:23560]

Not placed at a step:
Member: threonine-phosphate decarboxylase (EC 4.1.1.81). Genes: CD29_15710 (A0A0A3HWZ3)
  O-phospho-L-threonine + H(+) = (R)-1-aminopropan-2-yl phosphate + CO2 [RHEA:11492]
Other members. Genes: cobQ (CD29_15720, A0A0A3I396), cobD (CD29_15715, A0A0A3IQN8)
